Clusters of the STRING functional association network
Organism: Campylobacter jejuni subsp. jejuni NCTC 11168 = ATCC 700819

Mixed, incl. Sulfatase, and Tryptophan metabolism: cjeI, mutS, Cj1053c, Cj1055c, Cj1056c
Mixed, incl. Phospholipid metabolism, and Protein repair: plsY, Cj0378c, msrP, Cj0380c, nusB, Cj0385c, der, plsC, rdxA, pgsA, Cj1068, Cj1069, gpsA, pgpA
Phospholipid metabolism: plsY, der, plsC, pgsA, gpsA, pgpA
Mixed, incl. Protein repair, and EamA domain: Cj0378c, msrP, Cj0380c, nusB, Cj0385c
Mixed, incl. Serine biosynthesis, and RutC-like superfamily: Cj0309c, Cj0310c, Cj0315, perR, Cj0323, ubiE, serC, Cj0327, ilvA, Cj0829c, Cj0830, Cj0888c, Cj0889c, Cj0890c, serA, Cj0892c, Cj0898, Cj1387c, Cj1388
Mixed, incl. Serine biosynthesis, and Small multidrug resistance protein: Cj0309c, Cj0310c, Cj0315, perR, Cj0323, ubiE, serC, Cj0327, Cj0888c, Cj0889c, Cj0890c, serA, Cj0892c, Cj0898
Mixed, incl. HAD-hyrolase-like, and RutC-like superfamily: Cj0315, perR, Cj0323, ubiE, Cj0327
Mixed, incl. Serine biosynthesis, and ABC-transporter extension domain: serC, Cj0888c, Cj0889c, Cj0890c, serA, Cj0892c
Mixed, incl. CoA-binding, and RutC-like superfamily: ilvA, Cj0829c, Cj0830, Cj1387c, Cj1388
Mixed, incl. Aminopeptidase, and Regulation of pH: Cj0653c, Cj0926, apt, Cj0928, pepA, Cj0978c, Cj0979c, Cj0980, Cj1374c, Cj1375, Cj1376, Cj1381, map, murI, Cj1653c, nhaA2, nhaA1, Cj1656c
Regulation of pH, and Peptidase M24: map, Cj1653c, nhaA2, nhaA1, Cj1656c
Mixed, incl. AMP salvage, and Aminopeptidase: Cj0926, apt, Cj0928, pepA, Cj1381
Mixed, incl. Oxidative phosphorylation, and Quorum sensing: fdxA, fdxB, Cj0369c, Cj0463, Cj0530, Cj0805, Cj0908, Cj0909, Cj0910, Cj0911, petC, petB, petA, Cj1236, acpP3, ctsE, ctsP, ctsD, ctsR, Cj1477c, Cj1482c, Cj1483c, Cj1484c, Cj1485c, Cj1486c, ccoP, ccoQ, ccoO, ccoN, Cj1491c, Cj1492c, Cj1493c, Cj1495c, Cj1497c, pflA, nuoN, nuoM, nuoL, nuoK, nuoJ, nuoI, nuoH, nuoG, Cj1574c, Cj1575c, nuoD, nuoC, nuoB, nuoA, Cj1580c, Cj1581c, Cj1582c, Cj1583c, Cj1584c, mrp
Oxidoreductase activity, acting on NAD(P)H, quinone or similar compound as acceptor, and Oxidative phosphorylation: fdxA, fdxB, Cj0463, Cj0530, Cj0805, Cj1236, acpP3, pflA, nuoN, nuoM, nuoL, nuoK, nuoJ, nuoI, nuoH, nuoG, Cj1574c, Cj1575c, nuoD, nuoC, nuoB, nuoA, Cj1580c, Cj1581c, Cj1582c, Cj1583c, Cj1584c, mrp
Oxidoreductase activity, acting on NAD(P)H, quinone or similar compound as acceptor, and Peptidase M16, C-terminal: fdxA, fdxB, Cj0463, Cj0530, Cj0805, acpP3, nuoN, nuoM, nuoL, nuoK, nuoJ, nuoI, nuoH, nuoG, Cj1574c, Cj1575c, nuoD, nuoC, nuoB, nuoA
Oxidoreductase activity, acting on NAD(P)H, quinone or similar compound as acceptor, and TusA-like domain superfamily: fdxA, nuoN, nuoM, nuoL, nuoK, nuoJ, nuoI, nuoH, nuoG, Cj1574c, Cj1575c, nuoD, nuoC, nuoB, nuoA
Oxidoreductase activity, acting on NAD(P)H, quinone or similar compound as acceptor: nuoN, nuoM, nuoL, nuoK, nuoJ, nuoI, nuoH, nuoD, nuoC, nuoA
Mixed, incl. Large ribosomal subunit rRNA binding, and KOW (Kyprides, Ouzounis, Woese) motif.: rplK, rplA, rplJ, infA, rplR, rplX, rpmC
Peptidase M16, C-terminal, and ACP-like superfamily: fdxB, Cj0463, Cj0530, Cj0805, acpP3
Sigma-54 interaction domain, ATP-binding site 1, and Latent infection - Other responses of Mtb to phagocytosis: Cj1580c, Cj1581c, Cj1582c, Cj1583c, Cj1584c
Mixed, incl. Heme, and Bacterial secretion system: Cj0369c, Cj0908, Cj0909, Cj0910, Cj0911, petC, petB, petA, ctsE, ctsP, ctsD, ctsR, Cj1477c, Cj1482c, Cj1483c, Cj1484c, Cj1485c, Cj1486c, ccoP, ccoQ, ccoO, ccoN, Cj1491c, Cj1492c, Cj1493c, Cj1495c, Cj1497c
Mixed, incl. Respirasome, and Cytochrome c-like domain: Cj0369c, Cj0908, Cj0909, Cj0910, Cj0911, petC, petB, petA, Cj1482c, Cj1483c, Cj1484c, Cj1485c, Cj1486c, ccoP, ccoQ, ccoO, ccoN, Cj1491c, Cj1492c, Cj1493c, Cj1495c, Cj1497c
Mixed, incl. Respirasome, and Cytochrome c-like domain: Cj0369c, Cj0908, Cj0909, Cj0910, Cj0911, petC, petB, petA, Cj1482c, Cj1483c, Cj1484c, Cj1485c, Cj1486c, ccoP, ccoQ, ccoO, ccoN
Mixed, incl. Respirasome, and Cytochrome c-like domain: Cj0369c, Cj0908, Cj0909, Cj0910, Cj0911, petC, petB, petA, ccoP, ccoQ, ccoO, ccoN
Respirasome, and Cytochrome c-like domain: petC, petB, petA, ccoP, ccoQ, ccoO, ccoN
Mixed, incl. Restriction endonuclease type II-like, and Lipoprotein: Cj1482c, Cj1483c, Cj1484c, Cj1485c, Cj1486c
Mixed, incl. PAS-associated, C-terminal, and Cytochrome C biogenesis protein transmembrane region: Cj1491c, Cj1492c, Cj1493c, Cj1495c, Cj1497c
Mixed, incl. Phosphoglycolate phosphatase-like, domain 2, and Monobactam biosynthesis: ctsE, ctsP, ctsD, ctsR, Cj1477c
Mixed, incl. Heavy metal-associated domain superfamily, and Protein of unknown function DUF2165, transmembrane: zupT, Cj1154c, Cj1155c, Cj1158c, Cj1159c, Cj1160c, Cj1161c, Cj1162c, Cj1163c, Cj1164c, Cj1165c, Cj1166c
Mixed, incl. Heavy metal-associated domain superfamily, and Oxidative phosphorylation: Cj1154c, Cj1155c, Cj1161c, Cj1162c, Cj1164c, Cj1165c, Cj1166c
Mixed, incl. Iron-sulfur cluster assembly, and Gas transport: Cj0239c, iscS, Cj0241c, Cj0243c, Cj0883c, Cj0954c
Mostly uncharacterized, incl. HD domain, and Sulfite exporter TauE/SafE: Cj1203c, radA, Cj1208, rny, Cj1210, Cj1456c, thiL, Cj1459, Cj1460, Cj1461, flgM, Cj1465, Cj1467, Cj1468
Mixed, incl. Sulfite exporter TauE/SafE, and DNA glycosylase: Cj1456c, Cj1459, Cj1460, Cj1461, flgM, Cj1465, Cj1467, Cj1468
Mixed, incl. HD domain, and DNA recombination and repair protein RecA-like, ATP-binding domain: Cj1203c, radA, Cj1208, rny, Cj1210, thiL
Mixed, incl. ABC transporters, and Catalytic activity, acting on a protein: Cj0057, Cj0058, Cj0069, Cj0313, Cj0377, Cj0391c, Cj0406c, lgt, Cj0411, Cj0412, Cj0413, Cj0461c, Cj0649, Cj0669, peb2, Cj0792, Cj0826, Cj0848c, Cj0849c, Cj0850c, Cj0851c, Cj0852c, lepP, Cj0950c, Cj1004, Cj1005c, Cj1006c, Cj1007c, Cj1009c, Cj1011, Cj1028c, Cj1211, Cj1251, lptD, Cj1289, Cj1367c, Cj1369, Cj1370, Cj1371, Cj1372, Cj1373, Cj1533c, Cj1544c, Cj1618c, Cj1626c, Cj1627c, Cj1637c, Cj1639, Cj1640, Cj1642, Cj1643, ispA, iamB, iamA, Cj1648, Cj1649, Cj1650, Cj1712
Mostly uncharacterized, incl. Catalytic activity, acting on a protein, and Dynamin family: Cj0057, Cj0058, Cj0069, Cj0313, Cj0377, Cj0391c, Cj0406c, lgt, Cj0411, Cj0412, Cj0413, Cj0461c, Cj0649, Cj0669, peb2, Cj0792, Cj0826, Cj0848c, Cj0849c, Cj0850c, Cj0851c, Cj0852c, lepP, Cj0950c, Cj1004, Cj1005c, Cj1006c, Cj1007c, Cj1009c, Cj1011, Cj1028c, Cj1211, Cj1251, lptD, Cj1289, Cj1367c, Cj1533c, Cj1544c, Cj1618c, Cj1626c, Cj1627c, Cj1637c, Cj1643, Cj1712
Mostly uncharacterized, incl. Dynamin family, and Permease LptG/LptF-related: Cj0313, Cj0377, Cj0391c, Cj0406c, lgt, Cj0411, Cj0412, Cj0413, Cj0461c, Cj0649, Cj0669, Cj0792, Cj0826, Cj1005c, Cj1006c, Cj1007c, Cj1009c, Cj1011, Cj1028c, Cj1211, Cj1251, lptD, Cj1289, Cj1367c, Cj1533c, Cj1544c, Cj1618c, Cj1637c, Cj1643, Cj1712
Mostly uncharacterized, incl. Permease LptG/LptF-related, and RDD family: Cj0313, Cj0649, Cj0669, Cj0792, Cj0826, Cj1005c, Cj1006c, Cj1007c, Cj1009c, Cj1011, Cj1028c, Cj1211, Cj1251, lptD, Cj1289, Cj1367c, Cj1533c, Cj1637c, Cj1643, Cj1712
Mixed, incl. Permease LptG/LptF-related, and RDD family: Cj0313, Cj0649, Cj0669, Cj0792, Cj0826, Cj1028c, Cj1211, Cj1251, lptD, Cj1289, Cj1367c, Cj1533c, Cj1637c, Cj1643, Cj1712
Mixed, incl. RDD family, and Phosphorylase superfamily: Cj0792, Cj1028c, Cj1211, Cj1251, Cj1289, Cj1367c, Cj1533c, Cj1637c, Cj1643, Cj1712
